Vesicle trafficking > post-Golgi trafficking > clathrin coated vesicle (CCV) machinery > CCV plasma membrane detachment
Vaccinium macrocarpon, MapMan bin assignment (PLAZA 5.0)

Identifier: 22.3.1.9
Parent bin: Vesicle trafficking > post-Golgi trafficking > clathrin coated vesicle (CCV) machinery
Child terms with annotated genes: Vesicle trafficking > post-Golgi trafficking > clathrin coated vesicle (CCV) machinery > CCV plasma membrane detachment > dynamin (DRP2) (1)

Vesicle trafficking > post-Golgi trafficking > clathrin coated vesicle (CCV) machinery > CCV plasma membrane detachment > dynamin (DRP2) (1):
- vmacro01684
